LPS core biosynthesis in Flavobacterium dankookense

Class: Bacterial outer membrane biogenesis. Proteins placed by automatic annotation (unreviewed entries).

Member: lipid IVA 3-deoxy-D-manno-octulosonic acid transferase (EC 2.4.99.12). Genes: BC748_2188 (A0A4R6QA99)
  lipid IVA (E. coli) + CMP-3-deoxy-beta-D-manno-octulosonate = alpha-Kdo-(2->6)-lipid IVA (E. coli) + CMP + H(+) [RHEA:28066]
